Carbohydrate-active enzymes of one genome, by CAZy family (locus or protein name [GenBank protein]).
Glycoside Hydrolases (GH) in 23 proteins; GlycosylTransferases (GT) in 27 proteins; Carbohydrate Esterases (CE) in 2 proteins; Carbohydrate-Binding Modules (CBM) in 2 proteins

GH1
  ADJ70_01260 [AKT47913.1]
  ADJ70_01090 [AKT47888.1]
  ADJ70_01270 [AKT47915.1]
GH3
  ADJ70_03750 [AKT49854.1]
  ADJ70_06830 [AKT48724.1]
GH5
  ADJ70_08250 [AKT48931.1]
GH13
  ADJ70_03810 [AKT48284.1]
  ADJ70_00450 [AKT47795.1]
  ADJ70_10815 [AKT50036.1]
  ADJ70_07335 [AKT48800.1]
  ADJ70_09530 [AKT49119.1]
GH23
  ADJ70_10435 [AKT50021.1]
GH25
  ADJ70_02030 [AKT49826.1]
GH30
  ADJ70_01975 [AKT49824.1]
GH32
  ADJ70_13080 [AKT49659.1]
  ADJ70_07430 [AKT48814.1]
  ADJ70_07435 [AKT48815.1]
  ADJ70_12390 [AKT49546.1]
GH36
  ADJ70_09505 [AKT49114.1]
GH77
  ADJ70_00540 [AKT47809.1]
GT2
  ADJ70_11075 [AKT49361.1]
  ADJ70_10360 [AKT49245.1]
  ADJ70_01925 [AKT49821.1]
  ADJ70_13715 [AKT49751.1]
  ADJ70_06060 [AKT48609.1]
  ADJ70_10860 [AKT49320.1]
  ADJ70_05805 [AKT48573.1]
  ADJ70_12120 [AKT50065.1]
  ADJ70_05795 [AKT48571.1]
  ADJ70_05840 [AKT48577.1]
  ADJ70_12135 [AKT49514.1]
  ADJ70_13570 [AKT50107.1]
  ADJ70_12125 [AKT49512.1]
  ADJ70_12565 [AKT49577.1]
  ADJ70_05820 [AKT48575.1]
  ADJ70_10355 [AKT49244.1]
  ADJ70_06040 [AKT48606.1]
  ADJ70_06060 (fragment) [AKT48609.2]
GT4
  ADJ70_13795 [AKT49765.1]
  ADJ70_13780 [AKT49763.1]
GT5
  ADJ70_02495 [AKT48088.1]
GT28
  ADJ70_10080 [AKT49204.1]
GT35
  ADJ70_02510 [AKT48091.1]
  ADJ70_00535 [AKT47808.1]
GT119
  ADJ70_10075 [AKT50009.1]
  ADJ70_12735 [AKT50080.1]
  ADJ70_06450 [AKT48660.1]
CE4
  ADJ70_09360 [AKT49988.1]
CE9
  ADJ70_11785 [AKT50054.1]
CBM34+GH13+GH77
  ADJ70_02490 [AKT48087.1]
CBM48+GH13
  ADJ70_08820 [AKT49978.1]

This is Olsenella sp. oral taxon 807 F0089.